A KEGG organism pathway
Organism: Dictyoglomus turgidum (Prokaryotes > Bacteria > Dictyoglomota > Dictyoglomus)
The steps and any description are KEGG's general ones. This genome's genes are matched to them by orthology.
Only part of this genome's gene assignments is listed here.

Reactions
  L-Leucine <=> 4-Methyl-2-oxopentanoate. L-Leucine + 2-Oxoglutarate <=> 4-Methyl-2-oxopentanoate + L-Glutamate (R01090, EC 2.6.1.42). Catalysed by branched-chain amino acid aminotransferase: Dtur_1364.
  4-Methyl-2-oxopentanoate + Thiamin diphosphate => 3-Methyl-1-hydroxybutyl-ThPP. 4-Methyl-2-oxopentanoate + Thiamin diphosphate <=> 3-Methyl-1-hydroxybutyl-ThPP + CO2 (R07601, EC 1.2.4.4). Catalysed by 2-oxoisovalerate dehydrogenase E1 component: Dtur_0419.
  3-Methyl-1-hydroxybutyl-ThPP + Enzyme N6-(lipoyl)lysine <=> [Dihydrolipoyllysine-residue (2-methylpropanoyl)transferase] S-(3-methylbutanoyl)dihydrolipoyllysine + Thiamin diphosphate (R07602, EC 1.2.4.4). Catalysed by 2-oxoisovalerate dehydrogenase E1 component: Dtur_0419.
  Enzyme N6-(dihydrolipoyl)lysine => Enzyme N6-(lipoyl)lysine. Enzyme N6-(dihydrolipoyl)lysine + NAD+ <=> Enzyme N6-(lipoyl)lysine + NADH + H+ (R07618, EC 1.8.1.4). Catalysed by dihydrolipoyl dehydrogenase: Dtur_0515.
  3-Methyl-2-oxobutanoic acid + Thiamin diphosphate => 2-Methyl-1-hydroxypropyl-ThPP. 3-Methyl-2-oxobutanoic acid + Thiamin diphosphate <=> 2-Methyl-1-hydroxypropyl-ThPP + CO2 (R07599, EC 1.2.4.4). Catalysed by 2-oxoisovalerate dehydrogenase E1 component: Dtur_0419.
  2-Methyl-1-hydroxypropyl-ThPP + Enzyme N6-(lipoyl)lysine <=> [Dihydrolipoyllysine-residue (2-methylpropanoyl)transferase] S-(2-methylpropanoyl)dihydrolipoyllysine + Thiamin diphosphate (R07600, EC 1.2.4.4). Catalysed by 2-oxoisovalerate dehydrogenase E1 component: Dtur_0419.
  (S)-3-Methyl-2-oxopentanoic acid + Thiamin diphosphate => 2-Methyl-1-hydroxybutyl-ThPP. (S)-3-Methyl-2-oxopentanoic acid + Thiamin diphosphate <=> 2-Methyl-1-hydroxybutyl-ThPP + CO2 (R07603, EC 1.2.4.4). Catalysed by 2-oxoisovalerate dehydrogenase E1 component: Dtur_0419.
  Enzyme N6-(lipoyl)lysine + 2-Methyl-1-hydroxybutyl-ThPP => [Dihydrolipoyllysine-residue (2-methylpropanoyl)transferase] S-(2-methylbutanoyl)dihydrolipoyllysine + Thiamin diphosphate. 2-Methyl-1-hydroxybutyl-ThPP + Enzyme N6-(lipoyl)lysine <=> [Dihydrolipoyllysine-residue (2-methylpropanoyl)transferase] S-(2-methylbutanoyl)dihydrolipoyllysine + Thiamin diphosphate (R07604, EC 1.2.4.4). Catalysed by 2-oxoisovalerate dehydrogenase E1 component: Dtur_0419.
  L-Valine <=> 3-Methyl-2-oxobutanoic acid. L-Valine + 2-Oxoglutarate <=> 3-Methyl-2-oxobutanoic acid + L-Glutamate (R01214, EC 2.6.1.42). Catalysed by branched-chain amino acid aminotransferase: Dtur_1364.
  L-Isoleucine <=> (S)-3-Methyl-2-oxopentanoic acid. L-Isoleucine + 2-Oxoglutarate <=> (S)-3-Methyl-2-oxopentanoic acid + L-Glutamate (R02199, EC 2.6.1.42). Catalysed by branched-chain amino acid aminotransferase: Dtur_1364.

The pathway described above: Valine, leucine and isoleucine degradation - Dictyoglomus turgidum
KEGG pathway dtu00280
Class: Metabolism > Amino acid metabolism
